Organism: Amborella trichopoda
Source: MapMan bin assignment (PLAZA 5.0)

Genes assigned to this bin (1):
- ATR0807G196

MapMan bin: Coenzyme metabolism > NAD/NADP biosynthesis > de-novo pathway > quinolinate phosphoribosyl transferase
Identifier: 7.9.1.3
Parent bin: Coenzyme metabolism > NAD/NADP biosynthesis > de-novo pathway
